Organism: Nitratiruptor tergarcus DSM 16512. Proteins placed by automatic annotation (unreviewed entries).

Member: pyruvate, water dikinase (EC 2.7.9.2). Genes: SAMN05660197_1517 (A0A1W1WU23)
  pyruvate + ATP + H2O = phosphoenolpyruvate + AMP + phosphate + 2 H(+) [RHEA:11364]
Member: glucose-6-phosphate isomerase (EC 5.3.1.9). Genes: pgi (SAMN05660197_1494, A0A1W1WTZ1)
  alpha-D-glucose 6-phosphate = beta-D-fructose 6-phosphate [RHEA:11816]
Member: triose-phosphate isomerase (EC 5.3.1.1). Genes: tpiA (SAMN05660197_0043, A0A1W1WPY0)
  D-glyceraldehyde 3-phosphate = dihydroxyacetone phosphate [RHEA:18585]
Member: phosphoenolpyruvate carboxykinase (ATP) (EC 4.1.1.49). Genes: pckA (SAMN05660197_0470, A0A1W1WR64)
  oxaloacetate + ATP = phosphoenolpyruvate + ADP + CO2 [RHEA:18617]

Pathway: gluconeogenesis (carbohydrate biosynthesis) in Nitratiruptor tergarcus DSM 16512.
